Pyruvate oxidation in Endozoicomonas euniceicola EF212

Genome GCF_025562755.1 (Gammaproteobacteria); 8 of 10 orthologous groups present.

- AcoB, Pyruvate/2-oxoglutarate/acetoin dehydrogenase complex, dehydrogenase (E1) component, beta subunit (COG0022; EC 1.2.4.1): NX720_RS11915 (WP_262601328.1, 326 aa)
  N(6)-[(R)-lipoyl]-L-lysyl-[protein] + pyruvate + H(+) = N(6)-[(R)-S(8)-acetyldihydrolipoyl]-L-lysyl-[protein] + CO2
- AceF, Pyruvate/2-oxoglutarate dehydrogenase complex, dihydrolipoamide acyltransferase (E2) component (COG0508; EC 2.3.1.12): NX720_RS08695 (WP_262600740.1, 548 aa), NX720_RS11920 (WP_262601329.1, 351 aa), NX720_RS21460 (WP_262597376.1, 412 aa)
  N(6)-[(R)-dihydrolipoyl]-L-lysyl-[protein] + acetyl-CoA = N(6)-[(R)-S(8)-acetyldihydrolipoyl]-L-lysyl-[protein] + CoA
- PorA, Pyruvate:ferredoxin oxidoreductase or related 2-oxoacid:ferredoxin oxidoreductase, alpha subunit (COG0674; EC 1.2.7.1): NX720_RS07465 (WP_262600428.1, 1647 aa)
  2 oxidized [2Fe-2S]-[ferredoxin] + pyruvate + CoA = 2 reduced [2Fe-2S]-[ferredoxin] + acetyl-CoA + CO2 + H(+)
- PorB, Pyruvate:ferredoxin oxidoreductase or related 2-oxoacid:ferredoxin oxidoreductase, beta subunit (COG1013; EC 1.2.7.1): NX720_RS07465 (WP_262600428.1, 1647 aa)
  2 oxidized [2Fe-2S]-[ferredoxin] + pyruvate + CoA = 2 reduced [2Fe-2S]-[ferredoxin] + acetyl-CoA + CO2 + H(+)
- PorG, Pyruvate:ferredoxin oxidoreductase or related 2-oxoacid:ferredoxin oxidoreductase, gamma subunit (COG1014; EC 1.2.7.1): NX720_RS07465 (WP_262600428.1, 1647 aa)
  2 oxidized [2Fe-2S]-[ferredoxin] + pyruvate + CoA = 2 reduced [2Fe-2S]-[ferredoxin] + acetyl-CoA + CO2 + H(+)
- AcoA, TPP-dependent pyruvate or acetoin dehydrogenase subunit alpha (COG1071; EC 1.2.4.1): NX720_RS11910 (WP_262601327.1, 361 aa)
  N(6)-[(R)-lipoyl]-L-lysyl-[protein] + pyruvate + H(+) = N(6)-[(R)-S(8)-acetyldihydrolipoyl]-L-lysyl-[protein] + CO2
- PflD, Pyruvate-formate lyase (COG1882; EC 2.3.1.54): NX720_RS03410 (WP_262599384.1, 761 aa), NX720_RS16545 (WP_262596002.1, 807 aa)
  formate + acetyl-CoA = pyruvate + CoA
- AceE, Pyruvate dehydrogenase complex, dehydrogenase (E1) component (COG2609; EC 1.2.4.1): NX720_RS08700 (WP_262600741.1, 885 aa)
  N(6)-[(R)-lipoyl]-L-lysyl-[protein] + pyruvate + H(+) = N(6)-[(R)-S(8)-acetyldihydrolipoyl]-L-lysyl-[protein] + CO2
Not found in this genome: PorD (COG1144), PDC1 (COG3961)
